Gut microbiome atlas model msp_1185: Aminoacyl-tRNA biosynthesis
Organism: unclassified Clostridiales 2 (metagenomic species pangenome msp_1185)
17 reactions.
The model file names no subsystems; reactions are grouped by the subsystem or pathway that their identifiers have in BiGG, VMH, KEGG or MetaCyc, so a group may be only a fragment of its pathway.

reaction | equation | compartment | EC | gene rule | PMID
rxn06280: L-Tyrosine:tRNA(Tyr) ligase (AMP-forming) | ATP + H+ + L-Tyrosine + tRNA(Tyr) => PPi + AMP + L-Tyrosyl-tRNA(Tyr) | cytosol | 6.1.1.1 | - | -
rxn06300: L-Alanine:tRNA(Ala) ligase (AMP-forming) | ATP + L-Alanine + H+ + tRNA(Ala) => PPi + AMP + L-Alanyl-tRNA | cytosol | 6.1.1.7 | - | -
rxn06432: L-Arginine:tRNA(Arg) ligase (AMP-forming) | ATP + L-Arginine + H+ + tRNA(Arg) => PPi + AMP + L-Arginyl-tRNA | cytosol | 6.1.1.19 | - | -
rxn06434: L-Asparagine:tRNA(Asn) ligase (AMP-forming) | ATP + H+ + L-Asparagine + tRNA(Asn) => PPi + AMP + Asn-tRNA(Asn) | cytosol | 6.1.1.22 | - | -
rxn06435: L-Cysteine:tRNA(Cys) ligase (AMP-forming) | ATP + H+ + L-Cysteine + tRNA(Cys) => PPi + AMP + L-Cysteinyl-tRNA(Cys) | cytosol | 6.1.1.16 | - | -
rxn06438: Glycine:tRNA(Gly) ligase (AMP-forming) | ATP + Glycine + H+ + tRNA(Gly) => PPi + AMP + Glycyl-tRNA(Gly) | cytosol | 6.1.1.14 | - | -
rxn06439: L-Histidine:tRNA(His) ligase (AMP-forming) | ATP + H+ + L-Histidine + tRNA(His) => PPi + AMP + L-Histidyl-tRNA(His) | cytosol | 6.1.1.21 | - | -
rxn06440: L-Isoleucine:tRNA(Ile) ligase (AMP-forming) | ATP + H+ + L-Isoleucine + tRNA(Ile) => PPi + AMP + L-Isoleucyl-tRNA(Ile) | cytosol | 6.1.1.5 | - | -
rxn06441: L-Leucine:tRNA(Leu) ligase (AMP-forming) | ATP + H+ + L-Leucine + tRNA(Leu) => PPi + AMP + L-Leucyl-tRNA | cytosol | 6.1.1.4 | - | -
rxn06443: L-Methionine:tRNAMet ligase (AMP-forming) | ATP + L-Methionine + H+ + tRNA(Met) => PPi + AMP + L-Methionyl-tRNA | cytosol | 6.1.1.10 | - | -
rxn06444: L-Phenylalanine:tRNA(Ala) ligase (AMP-forming) | ATP + L-Phenylalanine + H+ + tRNA(Phe) => PPi + AMP + L-Phenylalanyl-tRNA(Phe) | cytosol | 6.1.1.20 | - | -
rxn06445: L-Proline:tRNA(Pro) ligase (AMP-forming) | ATP + H+ + L-Proline + tRNA(Pro) => PPi + AMP + L-Prolyl-tRNA(Pro) | cytosol | 6.1.1.15 | - | -
rxn06446: L-Serine:tRNA(Ser) ligase (AMP-forming) | ATP + L-Serine + tRNA(Ser) => PPi + AMP + L-Seryl-tRNA(Ser) | cytosol | 6.1.1.11 | - | -
rxn06447: L-Threonine:tRNA(Thr) ligase (AMP-forming) | ATP + L-Threonine + tRNA(Thr) => PPi + AMP + L-Threonyl-tRNA(Thr) | cytosol | 6.1.1.3 | - | -
rxn06448: L-Tryptophan -tRNA(Trp) ligase (AMP-forming) | ATP + L-Tryptophan + H+ + tRNA(Trp) => PPi + AMP + L-Tryptophanyl-tRNA(Trp) | cytosol | 6.1.1.2 | - | -
rxn06449: L-Valine:tRNAVal ligase (AMP-forming) | ATP + H+ + L-Valine + tRNA(Val) => PPi + AMP + L-Valyl-tRNA(Val) | cytosol | 6.1.1.9 | - | -
rxn06936: L-Aspartate:tRNA(Asp) ligase (AMP-forming) | ATP + L-Aspartate + H+ + tRNA(Asp) => PPi + AMP + L-Aspartyl-tRNA(Asp) | cytosol | 6.1.1.12, 6.1.1.23 | - | -